Pathway: Pentose and glucuronate interconversions - Dehalococcoides mccartyi BAV1
KEGG pathway deb00040
Organism: Dehalococcoides mccartyi BAV1 (Prokaryotes > Bacteria > Chloroflexota > Dehalococcoides)
Projected from a reference pathway through KEGG orthologs, so not all of it need apply to this organism.
Class: Metabolism > Carbohydrate metabolism

[Reactions]
- Xylitol <=> D-Xylulose. Xylitol + NAD+ <=> D-Xylulose + NADH + H+ (R01896, EC 1.1.1.14). Catalysed by L-iditol 2-dehydrogenase: DehaBAV1_0246.
- 2-Dehydro-3-deoxy-D-gluconate <=> (4S)-4,6-Dihydroxy-2,5-dioxohexanoate. 2-Dehydro-3-deoxy-D-gluconate + NAD+ <=> (4S)-4,6-Dihydroxy-2,5-dioxohexanoate + NADH + H+ (R01542, EC 1.1.1.127). Catalysed by 2-dehydro-3-deoxy-D-gluconate 5-dehydrogenase: DehaBAV1_0666.
- D-Ribulose 5-phosphate <=> D-Xylulose 5-phosphate (R01529, EC 5.1.3.1). Catalysed by ribulose-phosphate 3-epimerase: DehaBAV1_0614.
- D-Ribulose 1-phosphate <=> Glycerone phosphate + Glycolaldehyde (R12696, EC 4.1.2.17). Catalysed by L-fuculose-phosphate aldolase: DehaBAV1_1385.

[Compounds on the reference map, across all species]
Pyruvate; 2-Oxoglutarate; UDP-glucose; D-Glucose 1-phosphate; Glycerone phosphate; Glycerol; UDP-glucuronate; D-Xylose; D-Glucuronate; D-Ribulose 5-phosphate; 2-Dehydro-3-deoxy-D-gluconate; D-Arabinose; D-Xylulose 5-phosphate; L-Arabinose; Glycolaldehyde; D-Ribulose; D-Xylulose; L-Xylulose; D-Galacturonate; Xylitol; 2,5-Dioxopentanoate; Pectate; Ribitol; D-Lyxose; D-Xylonate; L-Ribulose; D-Mannonate; L-Arabitol; D-Tagaturonate; 3-Dehydro-L-gulonate; Pectin; CDP-ribitol; L-Gulonate; D-Altronate; D-Fructuronate; D-Ribitol 5-phosphate; L-Ribulose 5-phosphate; L-Lyxose; D-Arabitol; D-Xylonolactone; Digalacturonate; L-Glyceraldehyde; D-Xylono-1,4-lactone; beta-D-Glucuronoside; L-Xylulose 5-phosphate; 2-Dehydro-3-deoxy-D-xylonate; 5-Dehydro-4-deoxy-D-glucuronate; (4S)-4,6-Dihydroxy-2,5-dioxohexanoate; (4R,5S)-4,5,6-Trihydroxy-2,3-dioxohexanoate; D-Glucuronate 1-phosphate; L-Xylonate; L-Lyxonate; 4-(4-Deoxy-alpha-D-gluc-4-enuronosyl)-D-galacturonate; L-Xylulose 1-phosphate; 3-Dehydro-L-gulonate 6-phosphate; L-Galactonate; 2-Dehydro-3-deoxy-L-galactonate; 3,6-Anhydro-alpha-L-galactopyranose; 3,6-Anhydro-L-galactonate; D-Ribulose 1-phosphate; 4-Deoxy-L-threo-hex-4-enopyranuronate

[Related pathways]
- Glycolysis / Gluconeogenesis; Citrate cycle (TCA cycle); Pentose phosphate pathway; Galactose metabolism; Amino sugar and nucleotide sugar metabolism; Glycerolipid metabolism; Inositol phosphate metabolism; Riboflavin metabolism
